Organism: Onchocerca flexuosa. Proteins placed by automatic annotation (unreviewed entries).

Other members. Genes: X798_01921 (A0A238C1W2)

Pathway: sulfate assimilation (sulfur metabolism) in Onchocerca flexuosa.
